A KEGG organism pathway
Organism: Massilia oculi (Prokaryotes > Bacteria > Betaproteobacteria > Massilia)
Genes are placed on KEGG's reference pathway by orthology. The organism may not use every step.

Reactions
* 3-Hydroxy-3-(4-methylpent-3-en-1-yl)glutaryl-CoA => 7-Methyl-3-oxo-6-octenoyl-CoA. 3-Hydroxy-3-(4-methylpent-3-en-1-yl)glutaryl-CoA <=> 7-Methyl-3-oxo-6-octenoyl-CoA + Acetate (R08090, EC 4.1.3.4). Catalysed by hydroxymethylglutaryl-CoA lyase: DIR46_14060.
* 7-Methyl-3-oxo-6-octenoyl-CoA => 5-Methylhex-4-enoyl-CoA. 7-Methyl-3-oxo-6-octenoyl-CoA + CoA <=> 5-Methylhex-4-enoyl-CoA + Acetyl-CoA (R08091, EC 2.3.1.16). Catalysed by acetyl-CoA acyltransferase: DIR46_11320.
* 5-Methyl-3-oxo-4-hexenoyl-CoA => 3-Methylcrotonyl-CoA. 5-Methyl-3-oxo-4-hexenoyl-CoA + CoA <=> 3-Methylcrotonyl-CoA + Acetyl-CoA (R08095, EC 2.3.1.16). Catalysed by acetyl-CoA acyltransferase: DIR46_11320.

The pathway described above: Pinene, camphor and geraniol degradation - Massilia oculi
KEGG pathway mtim00907
Class: Metabolism > Metabolism of terpenoids and polyketides
